Organism: Arthrobacter psychrolactophilus. Proteins placed by automatic annotation (unreviewed entries).

Member: pyridoxal 5'-phosphate synthase (glutamine hydrolyzing) (EC 4.3.3.6). Genes: pdxS (CVS30_11350, A0A2V5IVH7)
  aldehydo-D-ribose 5-phosphate + D-glyceraldehyde 3-phosphate + L-glutamine = pyridoxal 5'-phosphate + L-glutamate + phosphate + 3 H2O + H(+) [RHEA:31507]
Member: pyridoxal 5'-phosphate synthase (glutamine hydrolyzing) (EC 4.3.3.6); glutaminase (EC 3.5.1.2). Genes: pdxT (CVS30_17315, A0A2V5IK63)
  aldehydo-D-ribose 5-phosphate + D-glyceraldehyde 3-phosphate + L-glutamine = pyridoxal 5'-phosphate + L-glutamate + phosphate + 3 H2O + H(+) [RHEA:31507]
  L-glutamine + H2O = L-glutamate + NH4(+) [RHEA:15889]

Pathway: pyridoxal 5'-phosphate biosynthesis (cofactor biosynthesis) in Arthrobacter psychrolactophilus.
